A KEGG organism pathway
Organism: Trichlorobacter ammonificans (Prokaryotes > Bacteria > Thermodesulfobacteriota > Trichlorobacter)
Projected from a reference pathway through KEGG orthologs, so not all of it need apply to this organism.

Reactions:
trans-3-Chloro-2-propene-1-ol => trans-3-Chloroallyl aldehyde. trans-3-Chloro-2-propene-1-ol + NAD+ <=> trans-3-Chloroallyl aldehyde + NADH + H+ (R05233, EC 1.1.1.1). Catalysed by alcohol dehydrogenase, propanol-preferring: adhA (GEAMG1_0567).
cis-3-Chloro-2-propene-1-ol => cis-3-Chloroallyl aldehyde. cis-3-Chloro-2-propene-1-ol + NAD+ <=> cis-3-Chloroallyl aldehyde + NADH + H+ (R05234, EC 1.1.1.1). Catalysed by alcohol dehydrogenase, propanol-preferring: adhA.
Acetylene => Ethylene. Acetylene + Reduced ferredoxin + 2 H+ + ATP + H2O <=> Ethylene + Oxidized ferredoxin + ADP + Orthophosphate (R05496, EC 1.18.6.1). Catalysed by nitrogenase molybdenum-iron protein alpha chain: nifD (GEAMG1_0051); nitrogenase iron protein NifH: nifH (GEAMG1_0050); nitrogenase molybdenum-iron protein beta chain: nifK (GEAMG1_0052).

This pathway is Chloroalkane and chloroalkene degradation - Trichlorobacter ammonificans.
KEGG pathway tamm00625
Class: Metabolism > Xenobiotics biodegradation and metabolism
